Organism: Helianthus annuus
Source: MapMan bin assignment (PLAZA 5.0)

Genes assigned to this bin (1):
- HanXRQChr14g0450911

MapMan bin: Vesicle trafficking > post-Golgi trafficking > clathrin coated vesicle (CCV) machinery > TPLATE cargo co-adaptor complex > component TPLATE
Identifier: 22.3.1.7.1
Parent bin: Vesicle trafficking > post-Golgi trafficking > clathrin coated vesicle (CCV) machinery > TPLATE cargo co-adaptor complex
